Dimethylallyl diphosphate biosynthesis in Heliobacterium mobile

Class: Isoprenoid biosynthesis. Proteins placed by automatic annotation (unreviewed entries).

Sub-pathway: dimethylallyl diphosphate from (2E)-4-hydroxy-3-methylbutenyl diphosphate
Step 1 of 1: 4-hydroxy-3-methylbut-2-enyl diphosphate reductase (EC 1.17.7.4). Genes: ispH (GJ688_00405, A0A6I3SAJ3)
  dimethylallyl diphosphate + 2 oxidized [2Fe-2S]-[ferredoxin] + H2O = (2E)-4-hydroxy-3-methylbut-2-enyl diphosphate + 2 reduced [2Fe-2S]-[ferredoxin] + 2 H(+) [RHEA:24825]
  isopentenyl diphosphate + 2 oxidized [2Fe-2S]-[ferredoxin] + H2O = (2E)-4-hydroxy-3-methylbut-2-enyl diphosphate + 2 reduced [2Fe-2S]-[ferredoxin] + 2 H(+) [RHEA:24488]
